Acetyl-CoA biosynthesis in Talaromyces islandicus

Class: Metabolic intermediate biosynthesis. Proteins placed by automatic annotation (unreviewed entries).

Sub-pathway: acetyl-CoA from acetate
Step 1 of 2: acetate kinase (EC 2.7.2.1). Genes: PISL3812_02904 (A0A0U1LTG9)
  acetate + ATP = acetyl phosphate + ADP [RHEA:11352]
